Fatty acid beta-oxidation in Legionella donaldsonii

Class: Lipid metabolism. Proteins placed by automatic annotation (unreviewed entries).

Member: long-chain-acyl-CoA dehydrogenase (EC 1.3.8.8); medium-chain acyl-CoA dehydrogenase (EC 1.3.8.7). Genes: fadE (NCTC13292_00319, A0A378IZ95), yafH (NCTC13292_01352, A0A378J4Z0)
  a long-chain 2,3-saturated fatty acyl-CoA + oxidized [electron-transfer flavoprotein] + H(+) = a long-chain (2E)-enoyl-CoA + reduced [electron-transfer flavoprotein] [RHEA:17721]
  a medium-chain 2,3-saturated fatty acyl-CoA + oxidized [electron-transfer flavoprotein] + H(+) = a medium-chain (2E)-enoyl-CoA + reduced [electron-transfer flavoprotein] [RHEA:14477]
Member: 3-hydroxyacyl-CoA dehydrogenase (EC 1.1.1.35). Genes: yfcX (NCTC13292_01456, A0A378J3N2), NCTC13292_01565 (A0A378J3T2)
  a (3S)-3-hydroxyacyl-CoA + NAD(+) = a 3-oxoacyl-CoA + NADH + H(+) [RHEA:22432]
